Pathway: Glycolysis / Gluconeogenesis - Ornithorhynchus anatinus (platypus)
KEGG pathway oaa00010
Organism: Ornithorhynchus anatinus (platypus) (Eukaryotes > Animals > Mammals > Monotremata)
Derived from the reference map by orthology, which does not show that the pathway is active here.
Class: Metabolism > Carbohydrate metabolism

Glycolysis is the process of converting glucose into pyruvate and generating small amounts of ATP (energy) and NADH (reducing power). It is a central pathway that produces important precursor metabolites: six-carbon compounds of glucose-6P and fructose-6P and three-carbon compounds of glycerone-P, glyceraldehyde-3P, glycerate-3P, phosphoenolpyruvate, and pyruvate. Acetyl-CoA, another important precursor metabolite, is produced by oxidative decarboxylation of pyruvate. When the enzyme genes of this pathway are examined in completely sequenced genomes, the reaction steps of three-carbon compounds from glycerone-P to pyruvate form a conserved core module, which is found in almost all organisms and which sometimes contains operon structures in bacterial genomes. Gluconeogenesis is a synthesis pathway of glucose from noncarbohydrate precursors. It is essentially a reversal of glycolysis with minor variations of alternative paths.

## Glycolysis (Embden-Meyerhof pathway), glucose => pyruvate (module M00001, complete in this genome)
1) alpha-D-Glucose => alpha-D-Glucose 6-phosphate. ATP + alpha-D-Glucose <=> ADP + alpha-D-Glucose 6-phosphate (R01786, EC 2.7.1.1, 2.7.1.2). Catalysed by hexokinase: HKDC1 (100088018), HK1 (100085443); glucokinase: GCK (100091176). Alternatively: alpha-D-Glucose + ADP <=> alpha-D-Glucose 6-phosphate + AMP (R09085, EC 2.7.1.147). Catalysed by ADP-dependent glucokinase: ADPGK (100077123).
2) alpha-D-Glucose 6-phosphate <=> D-Fructose 6-phosphate (R13199, EC 5.3.1.9). Catalysed by glucose-6-phosphate isomerase: GPI (100079206).
3) D-Fructose 6-phosphate => D-Fructose 1,6-bisphosphate. ATP + D-Fructose 6-phosphate <=> ADP + D-Fructose 1,6-bisphosphate (R00756, EC 2.7.1.11). Catalysed by 6-phosphofructokinase 1: PFKP (100080281), PFKL (100083239).
4) D-Fructose 1,6-bisphosphate <=> Glycerone phosphate + D-Glyceraldehyde 3-phosphate (R01068, EC 4.1.2.13). Catalysed by fructose-bisphosphate aldolase, class I: ALDOB (100090188), ALDOC (100074678).
5) Glycerone phosphate <=> D-Glyceraldehyde 3-phosphate. D-Glyceraldehyde 3-phosphate <=> Glycerone phosphate (R01015, EC 5.3.1.1). Catalysed by triosephosphate isomerase (TIM): 100092831.
6) D-Glyceraldehyde 3-phosphate <=> 3-Phospho-D-glyceroyl phosphate. D-Glyceraldehyde 3-phosphate + Orthophosphate + NAD+ <=> 3-Phospho-D-glyceroyl phosphate + NADH + H+ (R01061, EC 1.2.1.12). Catalysed by glyceraldehyde 3-phosphate dehydrogenase (phosphorylating): GAPDH (100076533), 100093508; glyceraldehyde-3-phosphate dehydrogenase (phosphorylating), spermatogenic: GAPDHS (100087612).
7) 3-Phospho-D-glyceroyl phosphate <=> 3-Phospho-D-glycerate. ATP + 3-Phospho-D-glycerate <=> ADP + 3-Phospho-D-glyceroyl phosphate (R01512, EC 2.7.2.3). Catalysed by phosphoglycerate kinase: PGK1 (100075854).
8) 3-Phospho-D-glycerate <=> 2-Phospho-D-glycerate. 2-Phospho-D-glycerate <=> 3-Phospho-D-glycerate (R01518, EC 5.4.2.11). Catalysed by 2,3-bisphosphoglycerate-dependent phosphoglycerate mutase: PGAM2 (100085823), 100073878; bisphosphoglycerate/phosphoglycerate mutase: BPGM (100075920).
9) 2-Phospho-D-glycerate <=> Phosphoenolpyruvate. 2-Phospho-D-glycerate <=> Phosphoenolpyruvate + H2O (R00658, EC 4.2.1.11). Catalysed by enolase 1/2/3: ENO1 (100073745).
10) Phosphoenolpyruvate => Pyruvate. ATP + Pyruvate <=> ADP + Phosphoenolpyruvate (R00200, EC 2.7.1.40). Catalysed by pyruvate kinase: PKM (100084782), 100082962.

## Gluconeogenesis, oxaloacetate => fructose-6P (module M00003, complete in this genome)
1) Oxaloacetate => Phosphoenolpyruvate. GTP + Oxaloacetate <=> GDP + Phosphoenolpyruvate + CO2 (R00431, EC 4.1.1.32). Catalysed by phosphoenolpyruvate carboxykinase (GTP): PCK1 (100073969), PCK2 (100088404). Alternatively: ITP + Oxaloacetate <=> IDP + Phosphoenolpyruvate + CO2 (R00726, EC 4.1.1.32). Catalysed by phosphoenolpyruvate carboxykinase (GTP): PCK1, PCK2.
2) Phosphoenolpyruvate <=> 2-Phospho-D-glycerate. Reaction R00658 (ENO1), as in step 9 of module M00001.
3) 2-Phospho-D-glycerate <=> 3-Phospho-D-glycerate. Reaction R01518 (PGAM2, 100073878, BPGM), as in step 8 of module M00001.
4) 3-Phospho-D-glycerate <=> 3-Phospho-D-glyceroyl phosphate. Reaction R01512 (PGK1), as in step 7 of module M00001.
5) 3-Phospho-D-glyceroyl phosphate <=> D-Glyceraldehyde 3-phosphate. Reaction R01061 (GAPDH, 100093508, GAPDHS), as in step 6 of module M00001.
6) D-Glyceraldehyde 3-phosphate <=> Glycerone phosphate. Reaction R01015 (100092831), as in step 5 of module M00001.
7) Glycerone phosphate + D-Glyceraldehyde 3-phosphate <=> D-Fructose 1,6-bisphosphate. Reaction R01068 (ALDOB, ALDOC), as in step 4 of module M00001.
8) D-Fructose 1,6-bisphosphate => D-Fructose 6-phosphate. D-Fructose 1,6-bisphosphate + H2O <=> D-Fructose 6-phosphate + Orthophosphate (R00762, EC 3.1.3.11). Catalysed by fructose-1,6-bisphosphatase I: 100081530.

## Pyruvate oxidation, pyruvate => acetyl-CoA (module M00307, complete in this genome)
1) Pyruvate + Thiamin diphosphate => 2-(alpha-Hydroxyethyl)thiamine diphosphate. Pyruvate + Thiamin diphosphate <=> 2-(alpha-Hydroxyethyl)thiamine diphosphate + CO2 (R00014, EC 1.2.4.1). Catalysed by pyruvate dehydrogenase E1 component subunit alpha: PDHA1 (100083539); pyruvate dehydrogenase E1 component subunit beta: PDHB (100090171).
2) 2-(alpha-Hydroxyethyl)thiamine diphosphate + Enzyme N6-(lipoyl)lysine <=> [Dihydrolipoyllysine-residue acetyltransferase] S-acetyldihydrolipoyllysine + Thiamin diphosphate (R03270, EC 1.2.4.1). Catalysed by pyruvate dehydrogenase E1 component subunit alpha: PDHA1; pyruvate dehydrogenase E1 component subunit beta: PDHB.
3) [Dihydrolipoyllysine-residue acetyltransferase] S-acetyldihydrolipoyllysine <=> Acetyl-CoA + Enzyme N6-(dihydrolipoyl)lysine. Acetyl-CoA + Enzyme N6-(dihydrolipoyl)lysine <=> CoA + [Dihydrolipoyllysine-residue acetyltransferase] S-acetyldihydrolipoyllysine (R02569, EC 2.3.1.12). Catalysed by pyruvate dehydrogenase E2 component (dihydrolipoyllysine-residue acetyltransferase): DLAT (100078104).
Alternative to steps 1-3: Pyruvate => Acetyl-CoA. Pyruvate + CoA + NAD+ <=> Acetyl-CoA + CO2 + NADH + H+ (R00209, EC 1.2.1.104). Catalysed by pyruvate dehydrogenase E1 component subunit alpha: PDHA1; pyruvate dehydrogenase E1 component subunit beta: PDHB; dihydrolipoyl dehydrogenase: DLD (100078688); pyruvate dehydrogenase E2 component (dihydrolipoyllysine-residue acetyltransferase): DLAT.
4) Enzyme N6-(dihydrolipoyl)lysine <=> Enzyme N6-(lipoyl)lysine. Enzyme N6-(dihydrolipoyl)lysine + NAD+ <=> Enzyme N6-(lipoyl)lysine + NADH + H+ (R07618, EC 1.8.1.4). Catalysed by dihydrolipoyl dehydrogenase: DLD.

## Further reactions
alpha-D-Glucose <=> beta-D-Glucose (R01602, EC 5.1.3.3). Catalysed by aldose 1-epimerase: 100079281.
beta-D-Glucose => beta-D-Glucose 6-phosphate. ATP + beta-D-Glucose <=> ADP + beta-D-Glucose 6-phosphate (R01600, EC 2.7.1.1, 2.7.1.2). Catalysed by hexokinase: HKDC1, HK1; glucokinase: GCK.
beta-D-Glucose <=> beta-D-Glucose 6-phosphate. beta-D-Glucose + ADP <=> beta-D-Glucose 6-phosphate + AMP (R09086, EC 2.7.1.147). Catalysed by ADP-dependent glucokinase: ADPGK.
alpha-D-Glucose 6-phosphate => alpha-D-Glucose. alpha-D-Glucose 6-phosphate + H2O <=> alpha-D-Glucose + Orthophosphate (R01788, EC 3.1.3.9). Catalysed by glucose-6-phosphatase: G6PC2 (100083297).
alpha-D-Glucose 6-phosphate <=> beta-D-Glucose 6-phosphate (R02739, EC 5.3.1.9). Catalysed by glucose-6-phosphate isomerase: GPI.
alpha-D-Glucose 6-phosphate <=> beta-D-Fructose 6-phosphate (R02740, EC 5.3.1.9). Catalysed by glucose-6-phosphate isomerase: GPI.
3-Phospho-D-glyceroyl phosphate <=> 2,3-Bisphospho-D-glycerate (R01662, EC 5.4.2.4). Catalysed by bisphosphoglycerate/phosphoglycerate mutase: BPGM.
2,3-Bisphospho-D-glycerate <=> 3-Phospho-D-glycerate. 2,3-Bisphospho-D-glycerate + Protein histidine <=> 3-Phospho-D-glycerate + Protein N(tau)-phospho-L-histidine (R01516, EC 5.4.2.11). Catalysed by bisphosphoglycerate/phosphoglycerate mutase: BPGM.
Acetate => Acetyl-CoA. ATP + Acetate + CoA <=> AMP + Diphosphate + Acetyl-CoA (R00235, EC 6.2.1.1). Catalysed by acetyl-CoA synthetase: ACSS1 (100075723).
Acetaldehyde <=> Acetate. Acetaldehyde + NAD+ + H2O <=> Acetate + NADH + H+ (R00710, EC 1.2.1.3). Catalysed by aldehyde dehydrogenase (NAD+): ALDH2 (100074904), ALDH1B1 (100090227), ALDH3A2 (100076898); aldehyde dehydrogenase family 9 member A1: ALDH9A1 (100076925); aldehyde dehydrogenase family 7 member A1: ALDH7A1 (100074256).
Acetaldehyde <=> Acetate. Acetaldehyde + NADP+ + H2O <=> Acetate + NADPH + H+ (R00711, EC 1.2.1.5). Catalysed by aldehyde dehydrogenase (NAD(P)+): ALDH3A1 (100077088), ALDH1A3 (100083368).
(S)-Lactate <=> Pyruvate. (S)-Lactate + NAD+ <=> Pyruvate + NADH + H+ (R00703, EC 1.1.1.27). Catalysed by L-lactate dehydrogenase: LDHA (791112).
Ethanol <=> Acetaldehyde. Ethanol + NADP+ <=> Acetaldehyde + NADPH + H+ (R00746, EC 1.1.1.2). Catalysed by alcohol dehydrogenase (NADP+): AKR1A1 (100076515).
Ethanol <=> Acetaldehyde. Ethanol + NAD+ <=> Acetaldehyde + NADH + H+ (R00754, EC 1.1.1.1). Catalysed by alcohol dehydrogenase 1/7: 100088518.
D-Glucose 1-phosphate <=> alpha-D-Glucose 6-phosphate (R00959, EC 5.4.2.2). Catalysed by phosphoglucomutase / phosphopentomutase: PGM2 (100082463).

## Compounds on the reference map, across all species
Pyruvate; Acetyl-CoA; D-Glucose; Acetate; Oxaloacetate; Thiamin diphosphate; Phosphoenolpyruvate; Acetaldehyde; D-Fructose 6-phosphate; D-Glucose 1-phosphate; Glycerone phosphate; D-Glyceraldehyde 3-phosphate; (S)-Lactate; 3-Phospho-D-glycerate; beta-D-Glucose; 3-Phospho-D-glyceroyl phosphate; alpha-D-Glucose; D-Fructose 1,6-bisphosphate; Ethanol; 2-Phospho-D-glycerate; alpha-D-Glucose 6-phosphate; 2,3-Bisphospho-D-glycerate; beta-D-Glucose 6-phosphate; Salicin; 2-(alpha-Hydroxyethyl)thiamine diphosphate; Arbutin; Arbutin 6-phosphate; Salicin 6-phosphate; Enzyme N6-(lipoyl)lysine; Enzyme N6-(dihydrolipoyl)lysine; [Dihydrolipoyllysine-residue acetyltransferase] S-acetyldihydrolipoyllysine

## Modules complete in this genome
Glycolysis, core module involving three-carbon compounds (M00002)
Gluconeogenesis, oxaloacetate => fructose-6P (M00003)
Glycolysis (Embden-Meyerhof pathway), glucose => pyruvate (M00001)
Pyruvate oxidation, pyruvate => acetyl-CoA (M00307)

## Related pathways
Citrate cycle (TCA cycle); Pentose phosphate pathway; Starch and sucrose metabolism; Pyruvate metabolism; Propanoate metabolism
